Metabolic network bigg_iYL1228 of Klebsiella pneumoniae subsp. pneumoniae (strain ATCC 700721 / MGH 78578): one group of reactions.

- Guanosine-5'-triphosphate,3'-diphosphate diphosphatase (GTPDPDP): guanosine 3'-diphosphate 5'-triphosphate + H2O => guanosine 3',5'-bis(diphosphate) + H(+) + phosphate [cytoplasm]. Genes: KPN78578_42280
- Inorganic triphosphatase (PPA2): triphosphate + H2O => diphosphate + phosphate [cytoplasm]. Genes: KPN_03106 or KPN_02827
- Thiamin pyrophosphatase (TDP): thiamine diphosphate + H2O => H(+) + thiamine phosphate + phosphate [cytoplasm]. Genes: KPN_01142
- GDP-mannose phyrophosphatase (GDPMNP): GDP-alpha-D-mannose + H2O => GMP + alpha-D-mannose 1-phosphate + 2 H(+) [cytoplasm]. Genes: KPN78578_27500
- Inorganic diphosphatase (PPA): diphosphate + H2O => H(+) + 2 phosphate [cytoplasm]. Genes: KPN_03106 or KPN_02827 or KPN_04621
- NAD diphosphatase (NADDP): NAD(+) + H2O => AMP + 2 H(+) + beta-nicotinamide D-ribonucleotide [cytoplasm]. Genes: KPN78578_27070 or KPN78578_43130
- Nucleoside-triphosphatase (dITP) (NTP11): dITP + H2O => H(+) + dIDP + phosphate [cytoplasm]. Genes: KPN78578_47680
- Nucleoside triphosphate pyrophosphorylase (dgtp) (NTPP1): dGTP + H2O => diphosphate + H(+) + dGMP [cytoplasm]. Genes: KPN_00103 or KPN_03125
- Nucleoside triphosphate pyrophosphorylase (ditp) (NTPP10): dITP + H2O => diphosphate + dIMP + H(+) [cytoplasm]. Genes: KPN_03388
- Nucleoside triphosphate pyrophosphorylase (atp) (NTPP6): ATP + H2O => diphosphate + AMP + H(+) [cytoplasm]. Genes: KPN_03125
- Phosphoribosyl-ATP pyrophosphatase (PRATPP): 1-(5-Phosphoribosyl)-ATP + H2O => diphosphate + H(+) + 1-(5-Phosphoribosyl)-AMP [cytoplasm]. Genes: KPN_02482
- UDP-N-acetyl-D-galactosamine pyrophosphohydrolase (periplasm) (UACGALPpp): UDP-N-acetyl-alpha-D-galactosamine + H2O => UMP + N-acetyl-alpha-D-galactosamine 1-phosphate + 2 H(+) [periplasmic space]. Genes: KPN_00461
- UDP-N-acetyl-D-glucosamine pyrophosphohydrolase (periplasm) (UACGAMPpp): UDP-N-acetyl-alpha-D-glucosamine + H2O => UMP + N-acetyl-alpha-D-glucosamine 1-phosphate + 2 H(+) [periplasmic space]. Genes: KPN_00461
- UDP-D-glucuronate pyrophosphohydrolase (periplasm) (UGLCURPpp): UDP-alpha-D-glucuronate + H2O => 1-phospho-alpha-D-glucuronate + UMP + 2 H(+) [periplasmic space]. Genes: KPN_00461
- UDPgalactose pyrophosphohydrolase (UDPGALPpp): UDP-alpha-D-galactose + H2O => UMP + alpha-D-galactose 1-phosphate + 2 H(+) [periplasmic space]. Genes: KPN_00461
- UDP-sugar hydrolase (USHD): UDP-2-N,3-O-bis[(3R)-3-hydroxytetradecanoyl]-alpha-D-glucosamine + H2O => UMP + 2 H(+) + 2-N,3-O-bis[(3R)-3-hydroxytetradecanoyl]-alpha-D-glucosaminyl 1-phosphate [cytoplasm]. Genes: KPN78578_04700
- Dihydroneopterin monophosphate dephosphorylase (DNMPPA): 7,8-dihydroneopterin 3'-phosphate + H2O => a 7,8-dihydroneopterin + phosphate [cytoplasm]
- UDPglucose pyrophosphohydrolase (UDPGPpp): UDP-alpha-D-glucose + H2O => UMP + D-glucopyranose 1-phosphate + 2 H(+) [periplasmic space]. Genes: KPN_00461
- ATP maintenance requirement (ATPM/NTP1): ATP + H2O => ADP + H(+) + phosphate [cytoplasm]. Genes: KPN78578_44880
- CDP-Diacylglycerol pyrophostatase (n-C14:0) (CDAPPA140): CDP-1,2-ditetradecanoylglycerol + H2O => CMP + 2 H(+) + dimyristoyl phosphatidic acid [cytoplasm]. Genes: KPN_04007
- CDP-Diacylglycerol pyrophostatase (n-C14:1) (CDAPPA141): CDP-1,2-ditetradec-7-enoylglycerol + H2O => CMP + H(+) + 1,2-ditetradec-7-enoyl-sn-glycerol 3-phosphate [cytoplasm]. Genes: KPN_04007
- CDP-Diacylglycerol pyrophostatase (n-C16:0) (CDAPPA160): 1,2-dihexadecanoyl-sn-glycero-3-CDP + H2O => CMP + 2 H(+) + 1,2-dihexadecanoyl-sn-glycero-3-phosphate [cytoplasm]. Genes: KPN_04007
- CDP-Diacylglycerol pyrophostatase (n-C16:1) (CDAPPA161): CDP-1,2-dihexadec-9-enoylglycerol + H2O => CMP + H(+) + 1,2-dihexadec-9-enoyl-sn-glycerol 3-phosphate [cytoplasm]. Genes: KPN_04007
- CDP-Diacylglycerol pyrophostatase (n-C18:0) (CDAPPA180): CDP-1,2-dioctadecanoylglycerol + H2O => CMP + 3-(Phosphonooxy)-1,2-propanediyl dioctadecanoate [cytoplasm]. Genes: KPN_04007
- CDP-Diacylglycerol pyrophostatase (n-C18:1) (CDAPPA181): CDP-1,2-dioctadec-11-enoylglycerol + H2O => CMP + H(+) + 1,2-dioctadec-11-enoyl-sn-glycerol 3-phosphate [cytoplasm]. Genes: KPN_04007
- Gp4G hydrolase (GP4GH): P(1),P(4)-bis(5'-guanosyl) tetraphosphate + H2O => 2 GDP + 2 H(+) [cytoplasm]. Genes: KPN78578_00450
- Nucleoside-triphosphatase (XTP) (NTP12): XTP + H2O => H(+) + XDP + phosphate [cytoplasm]. Genes: KPN78578_47680
- Nucleoside-triphosphatase (GTP) (NTP3): GTP + H2O => GDP + H(+) + phosphate [cytoplasm]. Genes: KPN78578_44880
- Nucleoside-triphosphatase (CTP) (NTP5): CTP + H2O => CDP + H(+) + phosphate [cytoplasm]. Genes: KPN78578_44880
- Nucleoside triphosphate pyrophosphorylase (xtp) (NTPP11): XTP + H2O => XMP + diphosphate + H(+) [cytoplasm]. Genes: KPN_03388
- Nucleoside triphosphate pyrophosphorylase (gtp) (NTPP2): GTP + H2O => GMP + diphosphate + H(+) [cytoplasm]. Genes: KPN_00103 or KPN_03125
- Nucleoside triphosphate pyrophosphorylase (ctp) (NTPP4): CTP + H2O => CMP + diphosphate + H(+) [cytoplasm]. Genes: KPN_03125 or KPN_01211
- Nucleoside triphosphate pyrophosphorylase (utp) (NTPP8): UTP + H2O => diphosphate + UMP + H(+) [cytoplasm]. Genes: KPN_03125
- Nucleoside triphosphate pyrophosphorylase (itp) (NTPP9): ITP + H2O => IMP + diphosphate + H(+) [cytoplasm]. Genes: KPN_03388
- Nucleoside-triphosphatase (ITP) (NTP10): ITP + H2O => IDP + H(+) + phosphate [cytoplasm]. Genes: KPN78578_47680 or KPN78578_44880
- Ap4A hydrolase (AP4AH): P(1),P(4)-bis(5'-adenosyl) tetraphosphate + H2O => 2 ADP + 2 H(+) [cytoplasm]. Genes: KPN78578_00450
- CDP-Diacylglycerol pyrophostatase (n-C12:0) (CDAPPA120): CDP-1,2-didodecanoylglycerol + H2O => CMP + H(+) + 1,2-didodecanoyl-sn-glycerol 3-phosphate [cytoplasm]. Genes: KPN_04007
- ADPribose diphosphatase (ADPRDP): ADP-beta-D-ribose + H2O => alpha-D-ribofuranose 5-phosphate + AMP + 2 H(+) [cytoplasm]. Genes: KPN_03768
- Dihydroneopterin triphosphate pyrophosphatase (DNTPPA): 7,8-dihydroneopterin 3'-triphosphate + H2O => diphosphate + 7,8-dihydroneopterin 3'-phosphate + H(+) [cytoplasm]. Genes: KPN_00103 or KPN_02379
- 2-Methyl-4-amino-5-hydroxymethylpyrimidine diphosphatase (2MAHMP): 4-amino-2-methyl-5-(diphosphooxymethyl)pyrimidine + H2O => 4-amino-2-methyl-5-(phosphooxymethyl)pyrimidine + H(+) + phosphate [cytoplasm]. Genes: KPN_01142 or KPN78578_03990
- Ap5A hydrolase (AP5AH): P(1),P(5)-bis(5'-adenosyl) pentaphosphate + H2O => ADP + ATP + 2 H(+) [cytoplasm]. Genes: KPN78578_00450
- Nucleoside triphosphate pyrophosphorylase (datp) (NTPP5): dATP + H2O => diphosphate + H(+) + dAMP [cytoplasm]. Genes: KPN_02379 or KPN_03125
- Nucleoside triphosphate pyrophosphorylase (dctp) (NTPP3): dCTP + H2O => diphosphate + H(+) + dCMP [cytoplasm]. Genes: KPN_03125 or KPN_01211 or KPN78578_26130
- Nucleoside triphosphate pyrophosphorylase (dttp) (NTPP7): dTTP + H2O => diphosphate + H(+) + dTMP [cytoplasm]. Genes: KPN_03125 or KPN78578_26130
- DUTP diphosphatase (DUTPDP): dUTP + H2O => diphosphate + H(+) + dUMP [cytoplasm]. Genes: KPN78578_26130 or KPN78578_39410

Group: Hydrolases: acting on acid anhydrides (EC 3.6)
